Citrate cycle (TCA cycle) - Marivita sp. tig00000067
KEGG pathway matg00020
Organism: Marivita sp. tig00000067 (Prokaryotes > Bacteria > Alphaproteobacteria > Marivita)
Projected from a reference pathway through KEGG orthologs, so not all of it need apply to this organism.
Class: Metabolism > Carbohydrate metabolism

Citrate cycle, second carbon oxidation, 2-oxoglutarate => oxaloacetate (module M00011, complete in this genome)
1) 2-Oxoglutarate + Enzyme N6-(lipoyl)lysine => [Dihydrolipoyllysine-residue succinyltransferase] S-succinyldihydrolipoyllysine. 2-Oxoglutarate + Thiamin diphosphate <=> 3-Carboxy-1-hydroxypropyl-ThPP + CO2 (R00621, EC 1.2.4.2). Catalysed by 2-oxoglutarate dehydrogenase E1 component: ACMVPR_20490. Then: 3-Carboxy-1-hydroxypropyl-ThPP + Enzyme N6-(lipoyl)lysine <=> [Dihydrolipoyllysine-residue succinyltransferase] S-succinyldihydrolipoyllysine + Thiamin diphosphate (R03316, EC 1.2.4.2). Catalysed by 2-oxoglutarate dehydrogenase E1 component: ACMVPR_20490. Alternatively: 2-Oxoglutarate + Enzyme N6-(lipoyl)lysine <=> [Dihydrolipoyllysine-residue succinyltransferase] S-succinyldihydrolipoyllysine + CO2 (R01700, EC 1.2.4.2). Catalysed by 2-oxoglutarate dehydrogenase E1 component: ACMVPR_20490.
2) [Dihydrolipoyllysine-residue succinyltransferase] S-succinyldihydrolipoyllysine <=> Succinyl-CoA + Enzyme N6-(dihydrolipoyl)lysine. Succinyl-CoA + Enzyme N6-(dihydrolipoyl)lysine <=> CoA + [Dihydrolipoyllysine-residue succinyltransferase] S-succinyldihydrolipoyllysine (R02570, EC 2.3.1.61). Catalysed by 2-oxoglutarate dehydrogenase E2 component (dihydrolipoamide succinyltransferase): odhB (ACMVPR_20485).
3) Enzyme N6-(dihydrolipoyl)lysine <=> Enzyme N6-(lipoyl)lysine. Enzyme N6-(dihydrolipoyl)lysine + NAD+ <=> Enzyme N6-(lipoyl)lysine + NADH + H+ (R07618, EC 1.8.1.4). Catalysed by dihydrolipoyl dehydrogenase: lpdA (ACMVPR_07320), lpdA (ACMVPR_15785), lpdA (ACMVPR_20475).
4) Succinyl-CoA <=> Succinate. ATP + Succinate + CoA <=> ADP + Orthophosphate + Succinyl-CoA (R00405, EC 6.2.1.5). Catalysed by succinyl-CoA synthetase alpha subunit: sucD (ACMVPR_20495); succinyl-CoA synthetase beta subunit: sucC (ACMVPR_20505).
5) Succinate <=> Fumarate. Quinone + Succinate <=> Hydroquinone + Fumarate (R02164, EC 1.3.5.1). Catalysed by succinate dehydrogenase flavoprotein subunit: sdhA (ACMVPR_20565); succinate dehydrogenase iron-sulfur subunit: ACMVPR_20585; succinate dehydrogenase cytochrome b subunit: sdhC (ACMVPR_20555); succinate dehydrogenase membrane anchor subunit: sdhD (ACMVPR_20560); succinate dehydrogenase flavoprotein subunit: ACMVPR_10500; succinate dehydrogenase iron-sulfur subunit: ACMVPR_10515; succinate dehydrogenase subunit C: ACMVPR_10510; succinate dehydrogenase subunit D: sdhC (ACMVPR_10505).
6) Fumarate <=> (S)-Malate. (S)-Malate <=> Fumarate + H2O (R01082, EC 4.2.1.2). Catalysed by fumarate hydratase, class I: ACMVPR_15275; fumarate hydratase subunit beta: ACMVPR_09800; fumarate hydratase, class II: fumC (ACMVPR_03310).
7) (S)-Malate <=> Oxaloacetate. (S)-Malate + NAD+ <=> Oxaloacetate + NADH + H+ (R00342, EC 1.1.1.37). Catalysed by malate dehydrogenase: mdh (ACMVPR_20515).

Pyruvate oxidation, pyruvate => acetyl-CoA (module M00307, complete in this genome)
1) Pyruvate + Thiamin diphosphate => 2-(alpha-Hydroxyethyl)thiamine diphosphate. Pyruvate + Thiamin diphosphate <=> 2-(alpha-Hydroxyethyl)thiamine diphosphate + CO2 (R00014, EC 1.2.4.1). Catalysed by pyruvate dehydrogenase E1 component subunit alpha: pdhA (ACMVPR_04070); pyruvate dehydrogenase E1 component subunit beta: ACMVPR_04065; pyruvate dehydrogenase E1 component: aceE (ACMVPR_15795).
2) 2-(alpha-Hydroxyethyl)thiamine diphosphate + Enzyme N6-(lipoyl)lysine <=> [Dihydrolipoyllysine-residue acetyltransferase] S-acetyldihydrolipoyllysine + Thiamin diphosphate (R03270, EC 1.2.4.1). Catalysed by pyruvate dehydrogenase E1 component subunit alpha: pdhA; pyruvate dehydrogenase E1 component subunit beta: ACMVPR_04065; pyruvate dehydrogenase E1 component: aceE.
3) [Dihydrolipoyllysine-residue acetyltransferase] S-acetyldihydrolipoyllysine <=> Acetyl-CoA + Enzyme N6-(dihydrolipoyl)lysine. Acetyl-CoA + Enzyme N6-(dihydrolipoyl)lysine <=> CoA + [Dihydrolipoyllysine-residue acetyltransferase] S-acetyldihydrolipoyllysine (R02569, EC 2.3.1.12). Catalysed by pyruvate dehydrogenase E2 component (dihydrolipoyllysine-residue acetyltransferase): ACMVPR_04055, aceF (ACMVPR_15790).
* Alternative to steps 1-3: Pyruvate => Acetyl-CoA. Pyruvate + CoA + NAD+ <=> Acetyl-CoA + CO2 + NADH + H+ (R00209, EC 1.2.1.104). Catalysed by pyruvate dehydrogenase E1 component subunit alpha: pdhA; pyruvate dehydrogenase E1 component subunit beta: ACMVPR_04065; pyruvate dehydrogenase E1 component: aceE; dihydrolipoyl dehydrogenase: lpdA; pyruvate dehydrogenase E2 component (dihydrolipoyllysine-residue acetyltransferase): ACMVPR_04055, aceF.
4) Enzyme N6-(dihydrolipoyl)lysine <=> Enzyme N6-(lipoyl)lysine. Reaction R07618 (lpdA), as in step 3 of module M00011.

Citrate cycle (TCA cycle, Krebs cycle) (module M00009, partly present)
1) Acetyl-CoA + Oxaloacetate <=> Citrate. Citrate + CoA <=> Acetyl-CoA + H2O + Oxaloacetate (R00351, EC 2.3.3.1, 2.3.3.5). Catalysed by citrate synthase: gltA (ACMVPR_07610); 2-methylcitrate synthase: ACMVPR_18380.
2) Citrate <=> Isocitrate. Reaction R01325 then R01900 or R01324. No gene is listed for this step.
3) Isocitrate => 2-Oxoglutarate. Isocitrate + NADP+ <=> Oxalosuccinate + NADPH + H+ (R01899, EC 1.1.1.42). Catalysed by isocitrate dehydrogenase: ACMVPR_05830, ACMVPR_18140. Then: Oxalosuccinate <=> 2-Oxoglutarate + CO2 (R00268, EC 1.1.1.42). Catalysed by isocitrate dehydrogenase: ACMVPR_05830, ACMVPR_18140. Alternatively: Isocitrate + NADP+ <=> 2-Oxoglutarate + CO2 + NADPH + H+ (R00267, EC 1.1.1.42). Catalysed by isocitrate dehydrogenase: ACMVPR_05830, ACMVPR_18140.
4) 2-Oxoglutarate + Enzyme N6-(lipoyl)lysine => [Dihydrolipoyllysine-residue succinyltransferase] S-succinyldihydrolipoyllysine. Reaction R00621 (ACMVPR_20490), as in step 1 of module M00011. Then: Reaction R03316 (ACMVPR_20490), as in step 1 of module M00011. Alternatively: Reaction R01700 (ACMVPR_20490), as in step 1 of module M00011.
5) [Dihydrolipoyllysine-residue succinyltransferase] S-succinyldihydrolipoyllysine <=> Succinyl-CoA + Enzyme N6-(dihydrolipoyl)lysine. Reaction R02570 (odhB), as in step 2 of module M00011.
6) Enzyme N6-(dihydrolipoyl)lysine <=> Enzyme N6-(lipoyl)lysine. Reaction R07618 (lpdA), as in step 3 of module M00011.
7) Succinyl-CoA <=> Succinate. Reaction R00405 (sucD, sucC), as in step 4 of module M00011.
8) Succinate <=> Fumarate. Reaction R02164 (sdhA, ACMVPR_20585, sdhC, sdhD, ACMVPR_10500, ACMVPR_10515, ACMVPR_10510), as in step 5 of module M00011.
9) Fumarate <=> (S)-Malate. Reaction R01082 (ACMVPR_15275, ACMVPR_09800, fumC), as in step 6 of module M00011.
10) (S)-Malate <=> Oxaloacetate. Reaction R00342 (mdh), as in step 7 of module M00011.

Further reactions
* Oxaloacetate => Phosphoenolpyruvate. ATP + Oxaloacetate <=> ADP + Phosphoenolpyruvate + CO2 (R00341, EC 4.1.1.49). Catalysed by phosphoenolpyruvate carboxykinase (ATP): ACMVPR_20730.
* Pyruvate => Oxaloacetate. ATP + Pyruvate + HCO3- <=> ADP + Orthophosphate + Oxaloacetate (R00344, EC 6.4.1.1). Catalysed by pyruvate carboxylase: ACMVPR_01655.

Other genes on the map
* ACMVPR_02845

Modules complete in this genome
* Citrate cycle, second carbon oxidation, 2-oxoglutarate => oxaloacetate (M00011)
* Gluconeogenesis, oxaloacetate => fructose-6P (M00003)
* Pyruvate oxidation, pyruvate => acetyl-CoA (M00307)
